Organism: Microbulbifer agarilyticus. Proteins placed by automatic annotation (unreviewed entries).

Sub-pathway: UDP-N-acetyl-alpha-D-glucosamine from N-acetyl-alpha-D-glucosamine 1-phosphate
Step 1 of 1: UDP-N-acetylglucosamine diphosphorylase (EC 2.7.7.23); glucosamine-1-phosphate N-acetyltransferase (EC 2.3.1.157). Genes: glmU (Mag101_17645, A0A1Q2M995)
  N-acetyl-alpha-D-glucosamine 1-phosphate + UTP + H(+) = UDP-N-acetyl-alpha-D-glucosamine + diphosphate [RHEA:13509]
  alpha-D-glucosamine 1-phosphate + acetyl-CoA = N-acetyl-alpha-D-glucosamine 1-phosphate + CoA + H(+) [RHEA:13725]

Pathway: UDP-N-acetyl-alpha-D-glucosamine biosynthesis (nucleotide-sugar biosynthesis) in Microbulbifer agarilyticus.
